# Lipid metabolism > glycerolipid biosynthesis

Organism: Fragaria vesca
Source: MapMan bin assignment (PLAZA 5.0)

Lipid metabolism > glycerolipid biosynthesis > phosphatidate (28):
FvH4_1g09860 FvH4_6g29230 FvH4_7g25990 FvH4_2g40310 FvH4_2g16380 FvH4_5g14210 FvH4_1g25600 FvH4_7g02190 FvH4_5g23060 FvH4_7g14440 FvH4_5g38280 FvH4_3g21140 FvH4_1g26880 FvH4_5g27680 FvH4_6g24491 FvH4_6g23240 FvH4_1g00880 FvH4_6g11850 FvH4_6g44410 FvH4_7g02020 FvH4_7g22870 FvH4_2g08140 FvH4_4g35510 FvH4_4g08400 FvH4_6g49610
FvH4_6g22261 FvH4_6g38270 FvH4_6g24492

Lipid metabolism > glycerolipid biosynthesis > diacylglycerol (6):
FvH4_1g12790, FvH4_4g26640, FvH4_4g26641, FvH4_5g00170, FvH4_5g16740, FvH4_6g15490

Lipid metabolism > glycerolipid biosynthesis > triacylglycerol (5):
- FvH4_1g07910
- FvH4_4g21650
- FvH4_3g30050
- FvH4_1g08180
- FvH4_1g09760

Lipid metabolism > glycerolipid biosynthesis > phosphatidylethanolamine (15):
- FvH4_1g03540
- FvH4_1g21670
- FvH4_2g14160
- FvH4_2g16451
- FvH4_2g31430
- FvH4_2g40130
- FvH4_3g43090
- FvH4_4g06460
- FvH4_4g28600
- FvH4_5g07960
- FvH4_5g19150
- FvH4_5g30530
- FvH4_5g31700
- FvH4_6g09110
- FvH4_7g12710

Lipid metabolism > glycerolipid biosynthesis > phosphatidylcholine (14):
FvH4_1g07100, FvH4_1g26000, FvH4_1g29940, FvH4_2g12980, FvH4_2g32070, FvH4_3g12780, FvH4_4g28600, FvH4_5g01510, FvH4_5g17300, FvH4_6g28630, FvH4_6g29670, FvH4_6g33030, FvH4_6g39470, FvH4_7g03960

Lipid metabolism > glycerolipid biosynthesis > phosphatidylserine (1):
FvH4_4g26430

Lipid metabolism > glycerolipid biosynthesis > phosphatidylglycerol (6):
- FvH4_1g06520
- FvH4_3g01060
- FvH4_5g19640
- FvH4_6g38130
- FvH4_7g11110
- FvH4_7g20600

Lipid metabolism > glycerolipid biosynthesis > cardiolipin (2):
- FvH4_2g39100
- FvH4_3g02430

Identifier: 5.2
Parent bin: Lipid metabolism
Child terms with annotated genes: Lipid metabolism > glycerolipid biosynthesis > phosphatidate (28); Lipid metabolism > glycerolipid biosynthesis > diacylglycerol (6); Lipid metabolism > glycerolipid biosynthesis > triacylglycerol (5); Lipid metabolism > glycerolipid biosynthesis > phosphatidylethanolamine (15); Lipid metabolism > glycerolipid biosynthesis > phosphatidylcholine (14); Lipid metabolism > glycerolipid biosynthesis > phosphatidylserine (1); Lipid metabolism > glycerolipid biosynthesis > phosphatidylglycerol (6); Lipid metabolism > glycerolipid biosynthesis > cardiolipin (2)
